Cell division > meiotic recombination > meiotic crossover > class I interference-sensitive crossover pathway > PP4 phosphatase complex > catalytic component PPX/HCR
Solanum lycopersicum, MapMan bin assignment (MapMan store resource 539)

Identifier: 13.3.5.1.11.1
Parent bin: Cell division > meiotic recombination > meiotic crossover > class I interference-sensitive crossover pathway > PP4 phosphatase complex

Genes assigned to this bin (1):
- LOC101263042 (serine/threonine-protein phosphatase PP-X isozyme 2)
